Xyloglucan biosynthesis in Capsella rubella

Organism: Capsella rubella. PlantSEED functional roles with their genes and reactions; genes were assigned by protein similarity to curated Arabidopsis enzymes.

Galactoside 2-alpha-L-fucosyltransferase (EC 2.4.1.69)
  genes: Carubv10016945m
  GUANOSINE_DIPHOSPHATE_FUCOSE + Xyloglucans-Galactose-23 <=> GDP + H+ + XLFG-Xyloglucans

Class: Cell wall

MetaCyc pathways covered: xyloglucan biosynthesis